Organism: Mus musculus (translated from human by orthology)
Evidence: text mining, prediction, high-throughput screens or automatic expansion of pathway diagrams; not curated as such by hand

Text-mined or predicted regulation:
- Transcription factors without a cited paper, each regulates transcription of [this gene product]: Cebpa, E2f4, Ets1, Foxa1, Gata2, Sox2, Stat1, Znf263 [PAZAR, DoRothEA confidence D]

Target: Agl
Identifier: A0A0G2JGI9